Pathway: Tyrosine metabolism - Mycolicibacterium gadium
KEGG pathway mgad00350
Organism: Mycolicibacterium gadium (Prokaryotes > Bacteria > Actinomycetota > Mycolicibacterium)
Derived from the reference map by orthology, which does not show that the pathway is active here.
Class: Metabolism > Amino acid metabolism

Reactions:
* L-Tyrosine <=> 3-(4-Hydroxyphenyl)pyruvate. L-Tyrosine + 2-Oxoglutarate <=> 3-(4-Hydroxyphenyl)pyruvate + L-Glutamate (R00734, EC 2.6.1.9). Catalysed by histidinol-phosphate aminotransferase: MGAD_03820, hisC (MGAD_11120), MGAD_27470, pat (MGAD_40220).
* Homogentisate => 4-Maleylacetoacetate. Homogentisate + Oxygen <=> 4-Maleylacetoacetate (R02519, EC 1.13.11.5). Catalysed by homogentisate 1,2-dioxygenase: hmgA (MGAD_23640).
* 3,4-Dihydroxy-L-phenylalanine => Dopamine. 3,4-Dihydroxy-L-phenylalanine <=> Dopamine + CO2 (R02080, EC 4.1.1.28). Catalysed by aromatic-L-amino-acid/L-tryptophan decarboxylase: MGAD_08900.
* 3,4-Dihydroxyphenylacetaldehyde => 3,4-Dihydroxyphenylacetate. 3,4-Dihydroxyphenylacetaldehyde + NAD+ + H2O <=> 3,4-Dihydroxyphenylacetate + NADH + H+ (R03300, EC 1.2.1.39). Catalysed by phenylacetaldehyde dehydrogenase: MGAD_01410, MGAD_01430.
* 3,4-Dihydroxyphenylacetate => Homovanillate. S-Adenosyl-L-methionine + 3,4-Dihydroxyphenylacetate <=> S-Adenosyl-L-homocysteine + Homovanillate (R03304, EC 2.1.1.6). Catalysed by catechol O-methyltransferase: MGAD_06150.
* L-Tyrosine => Tyramine. L-Tyrosine <=> Tyramine + CO2 (R00736, EC 4.1.1.28). Catalysed by aromatic-L-amino-acid/L-tryptophan decarboxylase: MGAD_08900.
* Tyramine => 4-Hydroxyphenylacetaldehyde. Tyramine + H2O + Oxygen <=> 4-Hydroxyphenylacetaldehyde + Ammonia + Hydrogen peroxide (R02382, EC 1.4.3.21, 1.4.3.4). Catalysed by monoamine oxidase: MGAD_24060, MGAD_29290, MGAD_39760; primary-amine oxidase: MGAD_09930.
* 4-Hydroxyphenylacetaldehyde <=> 4-Hydroxyphenylacetate. 4-Hydroxyphenylacetaldehyde + NAD+ + H2O <=> 4-Hydroxyphenylacetate + NADH + H+ (R02695, EC 1.2.1.39). Catalysed by phenylacetaldehyde dehydrogenase: MGAD_01410, MGAD_01430.
* 2,4-Dihydroxyhept-2-enedioate => Succinate semialdehyde. Succinate semialdehyde + Pyruvate <=> 2,4-Dihydroxyhept-2-enedioate (R01647, EC 4.1.2.52). Catalysed by 4-hydroxy-2-oxoheptanedioate aldolase: MGAD_16910, MGAD_20670.
* Succinate semialdehyde => Succinate. Succinate semialdehyde + NAD+ + H2O <=> Succinate + NADH + H+ (R00713, EC 1.2.1.16). Catalysed by succinate-semialdehyde dehydrogenase / glutarate-semialdehyde dehydrogenase: MGAD_32980, MGAD_50850.
* Succinate semialdehyde => Succinate. Succinate semialdehyde + NADP+ + H2O <=> Succinate + NADPH + H+ (R00714, EC 1.2.1.16, 1.2.1.79). Catalysed by succinate-semialdehyde dehydrogenase / glutarate-semialdehyde dehydrogenase: MGAD_32980, MGAD_50850.
* Dopamine => 3,4-Dihydroxyphenylacetaldehyde. Dopamine + H2O + Oxygen <=> 3,4-Dihydroxyphenylacetaldehyde + Ammonia + Hydrogen peroxide (R04300, EC 1.4.3.21, 1.4.3.4). Catalysed by monoamine oxidase: MGAD_24060, MGAD_29290, MGAD_39760; primary-amine oxidase: MGAD_09930.
* Dopamine => 3-Methoxytyramine. S-Adenosyl-L-methionine + Dopamine <=> S-Adenosyl-L-homocysteine + 3-Methoxytyramine (R04301, EC 2.1.1.6). Catalysed by catechol O-methyltransferase: MGAD_06150.
* 3-Methoxytyramine => 3-Methoxy-4-hydroxyphenylacetaldehyde. 3-Methoxytyramine + H2O + Oxygen <=> 3-Methoxy-4-hydroxyphenylacetaldehyde + Hydrogen peroxide + Ammonia (R04890, EC 1.4.3.4). Catalysed by monoamine oxidase: MGAD_24060, MGAD_29290, MGAD_39760.
* L-Noradrenaline => 3,4-Dihydroxymandelaldehyde. L-Noradrenaline + H2O + Oxygen <=> 3,4-Dihydroxymandelaldehyde + Ammonia + Hydrogen peroxide (R02532, EC 1.4.3.4). Catalysed by monoamine oxidase: MGAD_24060, MGAD_29290, MGAD_39760.
* 3,4-Dihydroxymandelate <=> 3-Methoxy-4-hydroxymandelate. S-Adenosyl-L-methionine + 3,4-Dihydroxymandelate <=> S-Adenosyl-L-homocysteine + 3-Methoxy-4-hydroxymandelate (R04887, EC 2.1.1.6). Catalysed by catechol O-methyltransferase: MGAD_06150.
* L-Noradrenaline => L-Normetanephrine. S-Adenosyl-L-methionine + L-Noradrenaline <=> S-Adenosyl-L-homocysteine + L-Normetanephrine (R02534, EC 2.1.1.6). Catalysed by catechol O-methyltransferase: MGAD_06150.
* L-Normetanephrine => 3-Methoxy-4-hydroxyphenylglycolaldehyde. L-Normetanephrine + H2O + Oxygen <=> 3-Methoxy-4-hydroxyphenylglycolaldehyde + Ammonia + Hydrogen peroxide (R04893, EC 1.4.3.4). Catalysed by monoamine oxidase: MGAD_24060, MGAD_29290, MGAD_39760.
* L-Adrenaline => 3,4-Dihydroxymandelaldehyde. L-Adrenaline + H2O + Oxygen <=> 3,4-Dihydroxymandelaldehyde + Methylamine + Hydrogen peroxide (R02919, EC 1.4.3.4). Catalysed by monoamine oxidase: MGAD_24060, MGAD_29290, MGAD_39760.
* L-Adrenaline => L-Metanephrine. S-Adenosyl-L-methionine + L-Adrenaline <=> S-Adenosyl-L-homocysteine + L-Metanephrine (R02920, EC 2.1.1.6). Catalysed by catechol O-methyltransferase: MGAD_06150.
* L-Metanephrine => 3-Methoxy-4-hydroxyphenylglycolaldehyde. L-Metanephrine + H2O + Oxygen <=> 3-Methoxy-4-hydroxyphenylglycolaldehyde + Hydrogen peroxide + Methylamine (R04894, EC 1.4.3.4). Catalysed by monoamine oxidase: MGAD_24060, MGAD_29290, MGAD_39760.
* 3,4-Dihydroxyphenylethyleneglycol <=> 3,4-Dihydroxymandelaldehyde. 3,4-Dihydroxyphenylethyleneglycol + NAD+ <=> 3,4-Dihydroxymandelaldehyde + NADH + H+ (R04880, EC 1.1.1.1). Catalysed by S-(hydroxymethyl)glutathione dehydrogenase / alcohol dehydrogenase: MGAD_36260, MGAD_44950; alcohol dehydrogenase, propanol-preferring: adhA (MGAD_07860), MGAD_38630.
* 3,4-Dihydroxyphenylethyleneglycol => 3-Methoxy-4-hydroxyphenylethyleneglycol. S-Adenosyl-L-methionine + 3,4-Dihydroxyphenylethyleneglycol <=> S-Adenosyl-L-homocysteine + 3-Methoxy-4-hydroxyphenylethyleneglycol (R04881, EC 2.1.1.6). Catalysed by catechol O-methyltransferase: MGAD_06150.

Compounds on the reference map, across all species:
Pyruvate; Succinate; L-Tyrosine; Fumarate; Phenol; Acetoacetate; Succinate semialdehyde; 3,4-Dihydroxy-L-phenylalanine; Tyramine; Hydroquinone; Homogentisate; L-Noradrenaline; 2,5-Dihydroxybenzoate; 4-Hydroxyphenylacetate; L-Adrenaline; 4-Coumarate; Dopaquinone; 4-Maleylacetoacetate; 3,5-Diiodo-L-tyrosine; 4-Fumarylacetoacetate; 3,4-Dihydroxyphenylacetate; 3-(4-Hydroxyphenyl)pyruvate; Maleic acid; L-Dopachrome; Thyroxine; Rosmarinate; Maleylpyruvate; N-Methyltyramine; Triiodothyronine; 3-Fumarylpyruvate; 3-Iodo-L-tyrosine; 2-Oxohept-3-enedioate; 4-Chlorophenylacetate; Dopamine; 4-Hydroxyphenylacetaldehyde; (R)-3-(4-Hydroxyphenyl)lactate; 3,4-Dihydroxyphenylacetaldehyde; 3-(3,4-Dihydroxyphenyl)pyruvate; 5-Carboxy-2-oxohept-3-enedioate; 5,6-Dihydroxyindole-2-carboxylate; 5-Carboxymethyl-2-hydroxymuconate; 3-Amino-3-(4-hydroxyphenyl)propanoate; 2-Hydroxy-5-carboxymethylmuconate semialdehyde; 4-(L-Alanin-3-yl)-2-hydroxy-cis,cis-muconate 6-semialdehyde; 5-(L-Alanin-3-yl)-2-hydroxy-cis,cis-muconate 6-semialdehyde; 4-Hydroxyphenylacetyl-CoA; 2-Hydroxy-3-(4-hydroxyphenyl)propenoate; 3,4-Dihydroxyphenylethyleneglycol; 3,4-Dihydroxymandelaldehyde; 5,6-Dihydroxyindole; Indole-5,6-quinone; 3,4-Dihydroxymandelate; 3-Methoxy-4-hydroxyphenylacetaldehyde; Homovanillate; 3-Methoxy-4-hydroxyphenylglycolaldehyde; 3-Methoxy-4-hydroxymandelate; Gentisate aldehyde; 3-Methoxytyramine; L-Metanephrine; L-Normetanephrine; 3-Hydroxyphenylacetate; 3-Methoxy-4-hydroxyphenylethyleneglycol; 4-Hydroxyphenylacetylglutamic acid; p-Hydroxyphenylacetylglycine; 2-Hydroxyhepta-2,4-dienedioate; 2-Carboxy-2,3-dihydro-5,6-dihydroxyindole; 4-Hydroxyphenylethanol; Salidroside; Stizolobate; Stizolobinate; Hordenine; 2,4-Dihydroxyhept-2-enedioate; 3,4-Dihydroxyphenylpropanoate; Cysteinyldopa; Phaeomelanin; Eumelanin; 5,6-Indolequinone-2-carboxylic acid; (R)-3-(3,4-Dihydroxyphenyl)lactate

Related pathways:
* Citrate cycle (TCA cycle); Phenylalanine metabolism; Phenylalanine, tyrosine and tryptophan biosynthesis; Pyruvate metabolism; Dioxin degradation; Butanoate metabolism
